# Solute transport > carrier-mediated transport > CDF superfamily

Organism: Dioscorea dumetorum
Source: MapMan bin assignment (PLAZA 5.0)

Solute transport > carrier-mediated transport > CDF superfamily > CaCA family (22):
DDU177G0003 DDU214G0002 DDU214G0006 DDU272G0316 DDU273G0378 DDU274G0430 DDU274G0520 DDU323G0004 DDU440G0169 DDU444G0061 DDU479G0018 DDU500G0027 DDU506G0339 DDU509G0334 DDU512G0321 DDU539G0056 DDU544G0023 DDU556G1102 DDU693G0506 DDU757G0019 DDU790G0018 DDU893G0002

Solute transport > carrier-mediated transport > CDF superfamily > CDF family (18):
DDU002G0133 DDU039G0002 DDU041G0010 DDU041G0015 DDU043G0015 DDU049G0121 DDU059G0043 DDU174G0033 DDU256G0236 DDU327G0008 DDU500G0208 DDU506G0287 DDU512G0108 DDU524G0478 DDU550G0144 DDU556G0767 DDU743G0125 DDU815G0023

Identifier: 24.2.9
Parent bin: Solute transport > carrier-mediated transport
Child terms with annotated genes: Solute transport > carrier-mediated transport > CDF superfamily > CaCA family (22); Solute transport > carrier-mediated transport > CDF superfamily > CDF family (18)
